One subsystem of AGORA2 Streptococcus dysgalactiae subsp equisimilis SK1250, a genome-scale metabolic model of Streptococcus dysgalactiae subsp equisimilis SK1250, version 2.01: 3 reactions and 6 genes.

1. L-Glutamate 5-Semialdehyde Dehydratase (Spontaneous)
   L-Glutamate 5-semialdehyde => 1-Pyrroline-5-carboxylate + H2O + H+  (cytosol)

2. Glycine Amidinotransferase, Cytosolic, EC 2.1.4.1
   L-arginine + Glycine <=> guanidinoacetic acid + Ornithine  (cytosol)
   Genes: WP_003061653.1 or HMPREF9963_RS02255 or fsa or HMPREF9963_RS02665 or HMPREF9963_RS09530

3. ornithine carbamoyltransferase, EC 2.1.3.3
   Carbamoyl phosphate + Ornithine <=> L-citrulline + H+ + phosphate  (cytosol)
   Genes: 1005706.3.1814_21.peg

Subsystem: Urea cycle